Organism: Amborella trichopoda
Source: MapMan bin assignment (PLAZA 5.0)

Genes assigned to this bin (3):
- ATR0602G078
- ATR0681G264
- ATR0564G071

MapMan bin: Lipid metabolism > lipid degradation > fatty acid degradation > core beta-oxidation > acyl CoA oxidase (ACX)
Identifier: 5.7.3.2.1
Parent bin: Lipid metabolism > lipid degradation > fatty acid degradation > core beta-oxidation
